Mureine biosynthesis in Salinivirga cyanobacteriivorans L21-Spi-D4

Genome GCF_001443605.1 (Bacteroidota); 11 of 11 orthologous groups present.

- MurA, UDP-N-acetylglucosamine enolpyruvyl transferase (COG0766; EC 2.5.1.7): L21SP5_RS16380 (WP_057954280.1, 435 aa)
  phosphoenolpyruvate + UDP-N-acetyl-alpha-D-glucosamine = UDP-N-acetyl-3-O-(1-carboxyvinyl)-alpha-D-glucosamine + phosphate
- MurB, UDP-N-acetylmuramate dehydrogenase (COG0812; 1.3.1.98): L21SP5_RS03215 (WP_081421615.1, 338 aa)
  UDP-N-acetyl-alpha-D-muramate + NADP(+) = UDP-N-acetyl-3-O-(1-carboxyvinyl)-alpha-D-glucosamine + NADPH + H(+)
- MurC, UDP-N-acetylmuramate-alanine ligase (COG0773; EC 6.3.2.8): L21SP5_RS07505 (WP_057952648.1, 456 aa), L21SP5_RS13100 (WP_057953671.1, 452 aa)
  UDP-N-acetyl-alpha-D-muramate + L-alanine + ATP = UDP-N-acetyl-alpha-D-muramoyl-L-alanine + ADP + phosphate + H(+)
- MurD, UDP-N-acetylmuramoylalanine-D-glutamate ligase (COG0771; EC 6.3.2.9): L21SP5_RS07490 (WP_057952646.1, 448 aa)
  UDP-N-acetyl-alpha-D-muramoyl-L-alanine + D-glutamate + ATP = UDP-N-acetyl-alpha-D-muramoyl-L-alanyl-D-glutamate + ADP + phosphate + H(+)
- MurE, UDP-N-acetylmuramyl tripeptide synthase (COG0769; EC 6.3.2.13): L21SP5_RS07480 (WP_057952644.1, 483 aa)
  UDP-N-acetyl-alpha-D-muramoyl-L-alanyl-D-glutamate + meso-2,6-diaminopimelate + ATP = UDP-N-acetyl-alpha-D-muramoyl-L-alanyl-gamma-D-glutamyl-meso-2,6-diaminopimelate + ADP + phosphate + H(+)
- MurF, UDP-N-acetylmuramyl pentapeptide synthase (COG0770; EC 6.3.2.10): L21SP5_RS12985 (WP_057953650.1, 810 aa), L21SP5_RS17520 (WP_057954481.1, 442 aa)
  UDP-N-acetyl-alpha-D-muramoyl-L-alanyl-gamma-D-glutamyl-L-lysine + D-alanyl-D-alanine + ATP = UDP-N-acetyl-alpha-D-muramoyl-L-alanyl-gamma-D-glutamyl-L-lysyl-D-alanyl-D-alanine + ADP + phosphate + H(+)
- Rfe, UDP-N-acetylmuramyl pentapeptide phosphotransferase/UDP-N-acetylglucosamine-1-phosphate transferase (COG0472; EC 2.7.8.13): L21SP5_RS07140 (WP_057952583.1, 354 aa), L21SP5_RS07485 (WP_057952645.1, 414 aa)
  UDP-N-acetyl-alpha-D-muramoyl-L-alanyl-gamma-D-glutamyl-L-lysyl-D-alanyl-D-alanine + di-trans,octa-cis-undecaprenyl phosphate = Mur2Ac(oyl-L-Ala-gamma-D-Glu-L-Lys-D-Ala-D-Ala)-di-trans,octa-cis-undecaprenyl diphosphate + UMP
- MurG, UDP-N-acetylglucosamine:LPS N-acetylglucosamine transferase (COG0707; EC 2.4.1.227): L21SP5_RS07500 (WP_057952647.1, 368 aa)
  Mur2Ac(oyl-L-Ala-gamma-D-Glu-L-Lys-D-Ala-D-Ala)-di-trans,octa-cis-undecaprenyl diphosphate + UDP-N-acetyl-alpha-D-glucosamine = beta-D-GlcNAc-(1->4)-Mur2Ac(oyl-L-Ala-gamma-D-Glu-L-Lys-D-Ala-D-Ala)-di-trans,octa-cis-undecaprenyl diphosphate + UDP + H(+)
- MurI, Glutamate racemase (COG0796; EC 5.1.1.3): L21SP5_RS11890 (WP_057953449.1, 76 aa), L21SP5_RS14540 (WP_057953934.1, 262 aa)
  L-glutamate = D-glutamate
- DdlA, D-alanine-D-alanine ligase (COG1181; EC 6.3.2.4): L21SP5_RS03770 (WP_057951968.1, 329 aa), L21SP5_RS08345 (WP_057952801.1, 715 aa)
  2 D-alanine + ATP = D-alanyl-D-alanine + ADP + phosphate + H(+)
- Alr, Alanine racemase (COG0787; EC 5.1.1.1): L21SP5_RS01890 (WP_057951627.1, 383 aa), L21SP5_RS05430 (WP_057952270.1, 384 aa), L21SP5_RS12985 (WP_057953650.1, 810 aa)
  L-alanine = D-alanine
